Organism: Carpinus fangiana. Proteins placed by automatic annotation (unreviewed entries).

Member: 2-(3-amino-3-carboxypropyl)histidine synthase (EC 2.5.1.108). Genes: FH972_005566 (A0A5N6QT48)
  L-histidyl-[translation elongation factor 2] + S-adenosyl-L-methionine = 2-[(3S)-amino-3-carboxypropyl]-L-histidyl-[translation elongation factor 2] + S-methyl-5'-thioadenosine + H(+) [RHEA:36783]
Member: diphthine methyl ester synthase (EC 2.1.1.314). Genes: FH972_006669 (A0A5N6QSZ7)
  2-[(3S)-amino-3-carboxypropyl]-L-histidyl-[translation elongation factor 2] + 4 S-adenosyl-L-methionine = diphthine methyl ester-[translation elongation factor 2] + 4 S-adenosyl-L-homocysteine + 3 H(+) [RHEA:42652]
Other members. Genes: FH972_023428 (A0A5N6KV60)

Pathway: peptidyl-diphthamide biosynthesis (protein modification) in Carpinus fangiana.
